A KEGG organism pathway
Organism: Salvelinus namaycush (lake trout) (Eukaryotes > Animals > Fishes > other Teleostei)
The steps and any description are KEGG's general ones. This genome's genes are matched to them by orthology.

[Reaction sequence 1]
Step 1: Uracil <=> 5,6-Dihydrouracil. 5,6-Dihydrouracil + NADP+ <=> Uracil + NADPH + H+ (R00978, EC 1.3.1.2). Catalysed by dihydropyrimidine dehydrogenase (NADP+): 120028105, dpydb (120055832).
Step 2: 5,6-Dihydrouracil <=> 3-Ureidopropionate. 5,6-Dihydrouracil + H2O <=> 3-Ureidopropionate (R02269, EC 3.5.2.2). Catalysed by dihydropyrimidinase: 120030866, 120047195.
Step 3: 3-Ureidopropionate <=> beta-Alanine. 3-Ureidopropionate + H2O <=> beta-Alanine + CO2 + Ammonia (R00905, EC 3.5.1.6). Catalysed by beta-ureidopropionase: upb1 (120063148).
Step 4: New starting compound: Thymine => (R)-5,6-Dihydrothymine. (R)-5,6-Dihydrothymine + NADP+ <=> Thymine + NADPH + H+ (R01415, EC 1.3.1.2). Catalysed by dihydropyrimidine dehydrogenase (NADP+): 120028105, dpydb.
Step 5: (R)-5,6-Dihydrothymine => (R)-3-Ureidoisobutyrate. (R)-5,6-Dihydrothymine + H2O <=> (R)-3-Ureidoisobutyrate (R03055, EC 3.5.2.2). Catalysed by dihydropyrimidinase: 120030866, 120047195.
Step 6: (R)-3-Ureidoisobutyrate => (R)-3-Amino-2-methylpropanoate. (R)-3-Ureidoisobutyrate + H2O <=> (R)-3-Amino-2-methylpropanoate + CO2 + Ammonia (R04666, EC 3.5.1.6). Catalysed by beta-ureidopropionase: upb1.

[Reaction sequence 2 (genes listed for only part of it)]
Step 1: Propanoyl-CoA <=> Propenoyl-CoA. Electron-transferring flavoprotein + Propanoyl-CoA <=> Reduced electron-transferring flavoprotein + Propenoyl-CoA (R04432, EC 1.3.8.1). Catalysed by butyryl-CoA dehydrogenase: 120021757, 120025881. Alternatively: Propanoyl-CoA + Oxygen <=> Propenoyl-CoA + Hydrogen peroxide (R12356, EC 1.3.3.6). Catalysed by acyl-CoA oxidase: 120032590, acox3 (120049792), acox1 (120065922).
Step 2: Propenoyl-CoA <=> 3-Hydroxypropionyl-CoA. 3-Hydroxypropionyl-CoA <=> Propenoyl-CoA + H2O (R03045, EC 4.2.1.17). Catalysed by enoyl-CoA hydratase: echs1 (120017488); enoyl-CoA hydratase / long-chain 3-hydroxyacyl-CoA dehydrogenase: 120023184, 120060492.
Step 3: 3-Hydroxypropionyl-CoA <=> 3-Hydroxypropanoate. 3-Hydroxypropanoate + CoA <=> 3-Hydroxypropionyl-CoA + H2O (R03158, EC 3.1.2.4). Catalysed by 3-hydroxyisobutyryl-CoA hydrolase: hibch (120058205).
Step 4: 3-Hydroxypropanoate <=> 3-Oxopropanoate. Reaction R01608. No gene is listed for this step.
Step 5: 3-Oxopropanoate => Acetyl-CoA. 3-Oxopropanoate + CoA + NAD+ <=> Acetyl-CoA + CO2 + NADH + H+ (R00705, EC 1.2.1.18, 1.2.1.27). Catalysed by malonate-semialdehyde dehydrogenase (acetylating) / methylmalonate-semialdehyde dehydrogenase: aldh6a1 (120023290), 120019090, 120060312. Alternatively: 3-Oxopropanoate + CoA + NADP+ <=> Acetyl-CoA + CO2 + NADPH + H+ (R00706, EC 1.2.1.18). Catalysed by malonate-semialdehyde dehydrogenase (acetylating) / methylmalonate-semialdehyde dehydrogenase: aldh6a1, 120019090, 120060312.

[Further reactions]
* beta-Alanine <=> 3-Oxopropanoate. beta-Alanine + 2-Oxoglutarate <=> 3-Oxopropanoate + L-Glutamate (R00908, EC 2.6.1.19). Catalysed by 4-aminobutyrate aminotransferase / (S)-3-amino-2-methylpropionate transaminase: 120041970, 120035871.
* beta-Alanine <=> beta-Alanyl-L-lysine. ATP + L-Lysine + beta-Alanine <=> ADP + Orthophosphate + beta-Alanyl-L-lysine (R00910, EC 6.3.2.11). Catalysed by carnosine synthase: 120047075, 120062128.
* beta-Alanine => beta-Alanyl-L-arginine. ATP + L-Arginine + beta-Alanine <=> ADP + Orthophosphate + beta-Alanyl-L-arginine (R00912, EC 6.3.2.11). Catalysed by carnosine synthase: 120047075, 120062128.
* beta-Alanine => Carnosine. ATP + L-Histidine + beta-Alanine <=> ADP + Orthophosphate + Carnosine (R01164, EC 6.3.2.11). Catalysed by carnosine synthase: 120047075, 120062128.
* Carnosine => beta-Alanine + L-Histidine. Carnosine + H2O <=> beta-Alanine + L-Histidine (R01166, EC 3.4.13.18, 3.4.13.20). Catalysed by beta-Ala-His dipeptidase: 120047676; cytosolic nonspecific dipeptidase: 120022716.
* beta-Alanine => beta-Alanyl-N(pi)-methyl-L-histidine. ATP + N(pi)-Methyl-L-histidine + beta-Alanine <=> ADP + Orthophosphate + beta-Alanyl-N(pi)-methyl-L-histidine (R03286, EC 6.3.2.11). Catalysed by carnosine synthase: 120047075, 120062128.
* beta-Alanyl-N(pi)-methyl-L-histidine => beta-Alanine. beta-Alanyl-N(pi)-methyl-L-histidine + H2O <=> beta-Alanine + N(pi)-Methyl-L-histidine (R03288, EC 3.4.13.20). Catalysed by beta-Ala-His dipeptidase: 120047676.
* L-Aspartate => beta-Alanine. L-Aspartate <=> beta-Alanine + CO2 (R00489, EC 4.1.1.11, 4.1.1.15). Catalysed by glutamate decarboxylase: 120020346, 120055651, gad2 (120050381), 120063830, 120057867, 120055256, 120055258; sulfinoalanine decarboxylase / aspartate 1-decarboxylase: 120017904, 120039906, 120046492, 120038004.
* Malonyl-CoA => Acetyl-CoA. Malonyl-CoA <=> Acetyl-CoA + CO2 (R00233, EC 4.1.1.9). Catalysed by malonyl-CoA decarboxylase: 120053879, mlycd (120066222).
* Spermine => Spermidine + 3-Aminopropanal. Spermine + Oxygen + H2O <=> Spermidine + 3-Aminopropanal + Hydrogen peroxide (R09076, EC 1.5.3.16). Catalysed by spermine oxidase: 120035115, smox (120052784).
* 3-Aminopropanal => beta-Alanine. 3-Aminopropanal + NAD+ + H2O <=> beta-Alanine + NADH + H+ (R00904, EC 1.2.1.3, 1.2.1.5). Catalysed by aldehyde dehydrogenase (NAD+): 120039096, 120039100, 120031080, 120041789, 120048535, aldh16a1 (120032801), 120062489, aldh3a2b (120057417); aldehyde dehydrogenase (NAD(P)+): 120034545, 120034547, aldh3b4 (120054018); aldehyde dehydrogenase family 9 member A1: aldh9a1b (120056049), aldh9a1a.1 (120054983); aldehyde dehydrogenase family 7 member A1: aldh7a1 (120025785).
* 4-Aminobutyraldehyde => 4-Aminobutanoate. 4-Aminobutyraldehyde + NAD+ + H2O <=> 4-Aminobutanoate + NADH + H+ (R02549, EC 1.2.1.3). Catalysed by aldehyde dehydrogenase (NAD+): 120039096, 120039100, 120031080, 120041789, 120048535, aldh16a1, 120062489, aldh3a2b; aldehyde dehydrogenase family 9 member A1: aldh9a1b, aldh9a1a.1; aldehyde dehydrogenase family 7 member A1: aldh7a1.
* 1,3-Diaminopropane => 3-Aminopropanal. 1,3-Diaminopropane + Oxygen + H2O <=> 3-Aminopropanal + Ammonia + Hydrogen peroxide (R03139, EC 1.4.3.21). Catalysed by primary-amine oxidase: 120034135, 120037287, 120037356.

[Compounds on the reference map, across all species]
Acetyl-CoA; L-Aspartate; Malonyl-CoA; beta-Alanine; Propanoyl-CoA; Uracil; L-Histidine; 3-Oxopropanoate; Spermidine; 4-Aminobutanoate; Malonate; Carnosine; 5,6-Dihydrouracil; 4-Aminobutyraldehyde; Spermine; Propynoate; Pantothenate; Propenoyl-CoA; 1,3-Diaminopropane; 3-Hydroxypropanoate; N-Acetyl-beta-alanine; beta-Alanyl-N(pi)-methyl-L-histidine; beta-Alanyl-CoA; 3-Ureidopropionate; D-4'-Phosphopantothenate; Quinolinate; beta-Alanyl-L-arginine; beta-Alanyl-L-lysine; 3-Aminopropanal; 3-Hydroxypropionyl-CoA; beta-Nitropropanoate; 3-Aminopropiononitrile

This pathway is beta-Alanine metabolism - Salvelinus namaycush (lake trout).
KEGG pathway snh00410
Class: Metabolism > Metabolism of other amino acids

[Modules complete in this genome]
* Pyrimidine degradation, uracil => beta-alanine, thymine => 3-aminoisobutanoate (M00046)

[Related pathways]
* Fatty acid biosynthesis; Pyrimidine metabolism; Alanine, aspartate and glutamate metabolism; Arginine and proline metabolism; Propanoate metabolism; Pantothenate and CoA biosynthesis
